MapMan bin: Multi-process regulation > circadian clock system > evening element regulation
Species: Tarenaya hassleriana
Database: MapMan bin assignment (PLAZA 5.0)
Identifier: 27.1.6
Parent bin: Multi-process regulation > circadian clock system
Child terms with annotated genes: Multi-process regulation > circadian clock system > evening element regulation > transcriptional co-activator (LNK) (3); Multi-process regulation > circadian clock system > evening element regulation > clock factor (REVEILLE) (7); Multi-process regulation > circadian clock system > evening element regulation > Evening Complex (EC) (13)

Multi-process regulation > circadian clock system > evening element regulation > transcriptional co-activator (LNK) (3):
THA.LOC104799974, THA.LOC104801739, THA.LOC104824187

Multi-process regulation > circadian clock system > evening element regulation > clock factor (REVEILLE) (7):
THA.LOC104825860 THA.LOC104800266 THA.LOC104826987 THA.LOC104817312 THA.LOC104817036 THA.LOC104816664 THA.LOC104825114

Multi-process regulation > circadian clock system > evening element regulation > Evening Complex (EC) (13):
THA.LOC104814884, THA.LOC104812244, THA.LOC104800737, THA.LOC104817941, THA.LOC104824312, THA.LOC104803738, THA.LOC104815325, THA.LOC104810087, THA.LOC104810626, THA.LOC104810761, THA.LOC104803800, THA.LOC104813955, THA.LOC104811256
